Protein processing in endoplasmic reticulum - Euwallacea fornicatus (polyphagous shot-hole borer)
KEGG pathway efor04141
Organism: Euwallacea fornicatus (polyphagous shot-hole borer) (Eukaryotes > Animals > Insects > Coleoptera)
Genes are placed on KEGG's reference pathway by orthology. The organism may not use every step.
Only part of this genome's gene assignments is listed here.
Class: Genetic Information Processing > Folding, sorting and degradation

The endoplasmic reticulum (ER) is a subcellular organelle where proteins are folded with the help of lumenal chaperones. Newly synthesized peptides enter the ER via the sec61 pore and are glycosylated. Correctly folded proteins are packaged into transport vesicles that shuttle them to the Golgi complex. Misfolded proteins are retained within the ER lumen in complex with molecular chaperones. Proteins that are terminally misfolded bind to BiP and are directed toward degradation through the proteasome in a process called ER-associated degradation (ERAD). Accumulation of misfolded proteins in the ER causes ER stress and activates a signaling pathway called the unfolded protein response (UPR). In certain severe situations, however, the protective mechanisms activated by the UPR are not sufficient to restore normal ER function and cells die by apoptosis.

## Interactions and regulation (reference wiring, genes placed by orthology)
* Key: -> activation, -| inhibition, => induced expression, =| repressed expression, --- binding, -+- dissociation, ..> indirect effect, -/- lost interaction, ... state change.
* Sec13/Sec31 --- Sec23/Sec24AB/Sec24CD; Sar1
* 136342170 [PREB] -> Sar1
* Ero1L -> Pdi group (Pdi, CaBP1, wbl, 136343603 [TXNDC5])
* 136346160 [BCAP31] --- the complex of l(1)G0320/SsRbeta/Tapdelta + Sec61alpha/Sec61beta/136343031 [SEC61G]
* Gint3/p47 --- TER94
* Npl4 --- TER94; Ufd1-like
* PEK -> eIF2alpha (phosphorylation)
* eIF2alpha -> crc
* wfs1 -| Atf6
* 136339859 [ERN1] -> Xbp1
* Ask1 -> 136345940 [MAP2K7]
* 136345940 [MAP2K7] -> bsk

## Genes
* 136341579: dolichyl-diphosphooligosaccharide---protein glycosyltransferase subunit 4 [K00730]
* GCS1 (136339413): mannosyl-oligosaccharide glucosidase [K01228; EC 3.2.1.106]
* alpha-Man-Ia (136339598): mannosyl-oligosaccharide alpha-1,2-mannosidase [K01230; EC 3.2.1.113]
* SkpA (136340932): S-phase kinase-associated protein 1 [K03094]
* eIF2alpha (136348022): translation initiation factor 2 subunit 1 [K03237]
* 136338725: heat shock protein 68-like [K03283]
* 136338837: uncharacterized protein isoform X1 [K03283]
* 136340801: heat shock 70 kDa protein cognate 4 [K03283]
* Hsc70-2 (136345239): (RefSeq) heat shock 70 kDa protein cognate 2 [K03283]
* 136346218: heat shock protein 70 A1-like [K03283]
* 136346219: heat shock protein 70 A1-like [K03283]
* 136346221: heat shock protein 68-like [K03283]
* 136347930: heat shock 70 kDa protein cognate 4-like [K03283]
* 136348302: heat shock cognate 71 kDa protein-like [K03283]
* Cul1 (136342181): cullin 1 [K03347]
* Roc1a (136343080): E3 ubiquitin-protein ligase RBX1 [K03868; EC 2.3.2.32]
* Hsp83 (136348762): (RefSeq) heat shock protein 83 [K04079]
* crc (136344637): cyclic AMP-dependent transcription factor ATF-4 [K04374]
* Ask1 (136345792): mitogen-activated protein kinase kinase kinase 5 [K04426; EC 2.7.11.25]
* 136345940: mitogen-activated protein kinase kinase 7 [K04431; EC 2.7.12.2]
* bsk (136339953): mitogen-activated protein kinase 8/9/10 (c-Jun N-terminal kinase) [K04440; EC 2.7.11.24]
* Ubqn (136350615): ubiquilin [K04523]
* 136342206: ubiquitin-conjugating enzyme E2 J2 [K04554; EC 2.3.2.23]
* Ubc7 (136349396): ubiquitin-conjugating enzyme E2 G2 [K04555; EC 2.3.2.23]
* park (136345334): (RefSeq) E3 ubiquitin-protein ligase parkin isoform X1 [K04556; EC 2.3.2.31]
* Tapdelta (136348480): translocon-associated protein subunit delta [K04571]
* GCS2alpha (136344427): mannosyl-oligosaccharide alpha-1,3-glucosidase [K05546; EC 3.2.1.207]
* 136345736: mannosyl-oligosaccharide alpha-1,3-glucosidase [K05546; EC 3.2.1.207]
* 136345969: mannosyl-oligosaccharide alpha-1,3-glucosidase [K05546; EC 3.2.1.207]
* eff (136346033): ubiquitin-conjugating enzyme E2 D [K06689; EC 2.3.2.23]
* Stt3A (136341871): dolichyl-diphosphooligosaccharide---protein glycosyltransferase [K07151; EC 2.4.99.18]
* Stt3B (136341995): dolichyl-diphosphooligosaccharide---protein glycosyltransferase [K07151; EC 2.4.99.18]
* 136343031: protein transport protein SEC61 subunit gamma and related proteins [K07342]
* S2P (136340598): S2P endopeptidase [K07765; EC 3.4.24.85]
* Sar1 (136345855): GTP-binding protein SAR1 [K07953; EC 3.6.5.-]
* 136346415: calnexin [K08054]
* ERp60 (136350742): protein disulfide-isomerase A3 [K08056; EC 5.3.4.1]
* Calr (136348695): calreticulin [K08057]
* S1P (136339283): membrane-bound transcription factor site-1 protease [K08653; EC 3.4.21.112]
* 136339859: serine/threonine-protein kinase/endoribonuclease IRE1 [K08852; EC 2.7.11.1, 3.1.26.-]
* PEK (136347074): eukaryotic translation initiation factor 2-alpha kinase 3 [K08860; EC 2.7.11.1]
* Xbp1 (136349486): X box-binding protein 1 [K09027]
* Atf6 (136349496): cyclic AMP-dependent transcription factor ATF-6 alpha [K09054]
* Sec61beta (136348876): protein transport protein SEC61 subunit beta [K09481]
* Hsc70Cb (136345619): heat shock protein 110kDa [K09485]
* Grp170 (136339463): hypoxia up-regulated 1 [K09486]
* Gp93 (136348694): heat shock protein 90kDa beta [K09487]
* 136338836: endoplasmic reticulum chaperone BiP [K09490; EC 5.6.1.10]
* Hsc70-3 (136345390): endoplasmic reticulum chaperone BiP [K09490; EC 5.6.1.10]
* Droj2 (136345530): DnaJ homolog subfamily A member 1 [K09502]
* 136339340: dnaJ homolog subfamily A member 2-like [K09503]
* 136350556: DnaJ homolog subfamily B member 1 [K09507]
* shv (136346592): DnaJ homolog subfamily B member 11 [K09517]
* 136348639: DnaJ homolog subfamily C member 1 [K09521]
* P58IPK (136338893): DnaJ homolog subfamily C member 3 [K09523]
* Csp (136347496): DnaJ homolog subfamily C member 5 [K09525]
* 136343411: DnaJ homolog subfamily C member 10 [K09530; EC 1.8.4.-]
* Sec63 (136341834): translocation protein SEC63 [K09540]
* 136341899: BCL2-associated athanogene 2 [K09556]
* STUB1 (136340002): STIP1 homology and U-box containing protein 1 [K09561; EC 2.3.2.27]
* 136342671: hsp70-interacting protein [K09562]
* Pdi (136339174): protein disulfide-isomerase A1 [K09580; EC 5.3.4.1]
* CaBP1 (136348512): protein disulfide-isomerase A6 [K09584; EC 5.3.4.1]
* wbl (136345067): endoplasmic reticulum protein 29 [K09586]
* ergic53 (136341796): lectin, mannose-binding 1 [K10080]
* 136340416: lectin, mannose-binding 2 [K10082]
* Edem1 (136343930): ER degradation enhancer, mannosidase alpha-like 2 [K10085]
* Edem2 (136347689): ER degradation enhancer, mannosidase alpha-like 3 [K10086]
* 136348898: F-box protein 6 [K10100]
* 136347586: ubiquitin-conjugating enzyme E2 G1 [K10575; EC 2.3.2.23]
* 136348266: ubiquitin-conjugating enzyme E2 J1 [K10578; EC 2.3.2.23]
* Ube4B (136338795): ubiquitin conjugation factor E4 B [K10597; EC 2.3.2.27]
* sip3 (136342130): E3 ubiquitin-protein ligase synoviolin [K10601; EC 2.3.2.27]
* 136350893: E3 ubiquitin-protein ligase MARCH6 [K10661; EC 2.3.2.27]
* 136345352: E3 ubiquitin-protein ligase RNF5/185 [K10666; EC 2.3.2.27]
* 136342388: UV excision repair protein RAD23 [K10839]
* Ero1L (136338847): ERO1-like protein alpha [K10950; EC 1.8.4.-]
* Sec61alpha (136347719): protein transport protein SEC61 subunit alpha [K10956]
* Der-1 (136348042): Derlin-1 [K11519]
* Uggt (136341961): UDP-glucose:glycoprotein glucosyltransferase [K11718; EC 2.4.1.-]
* 136346112: ataxin-3 [K11863; EC 3.4.22.-]
* Trp1 (136346487): translocation protein SEC62 [K12275]
* 136341844: dolichyl-diphosphooligosaccharide---protein glycosyltransferase subunit 1 (ribophorin I) [K12666]
* OstDelta (136346862): dolichyl-diphosphooligosaccharide---protein glycosyltransferase subunit 2 (ribophorin II) [K12667]
* Dad1 (136349366): dolichyl-diphosphooligosaccharide---protein glycosyltransferase subunit DAD1/OST2 [K12668]
* Ost48 (136342934): dolichyl-diphosphooligosaccharide---protein glycosyltransferase subunit DDOST/WBP1 [K12670]
* l(1)G0320 (136346842): translocon-associated protein subunit alpha [K13249]
* SsRbeta (136350584): translocon-associated protein subunit beta [K13250]
* TER94 (136341490): transitional endoplasmic reticulum ATPase [K13525]
* Yod1 (136340700): ubiquitin thioesterase OTU1 [K13719; EC 3.1.2.-]
* 136343603: thioredoxin domain-containing protein 5 [K13984; EC 5.3.4.1]
* Der-2 (136340325): Derlin-2/3 [K13989]
* alt (136341362): ribosome-binding protein 1 [K14000]
* Sil1 (136348355): (RefSeq) nucleotide exchange factor SIL1 [K14001]
* 136342170: prolactin regulatory element-binding protein [K14003]
* Sec13 (136342859): protein transport protein SEC13 [K14004]
* Sec31 (136350897): protein transport protein SEC31 [K14005]
* Sec23 (136341412): protein transport protein SEC23 [K14006]
* Sec24AB (136342953): protein transport protein SEC24 [K14007]
* Sec24CD (136346645): protein transport protein SEC24 [K14007]
* 136346095: endoplasmic reticulum lectin 1 [K14008]
* 136346160: B-cell receptor-associated protein 31 [K14009]
* TRAM (136349438): translocating chain-associated membrane protein 1 [K14010]
* Gint3 (136341588): UBX domain-containing protein 6 [K14011]
* p47 (136346768): UBX domain-containing protein 1 [K14012]
* Npl4 (136338932): nuclear protein localization protein 4 [K14015]
* Ufd1-like (136345065): ubiquitin fusion degradation protein 1 [K14016]
* Plap (136342065): phospholipase A-2-activating protein [K14018]
* wfs1 (136343091): wolfamin [K14020]
* 136340905: selenoprotein S [K14025]
* Hrd3 (136345250): SEL1 protein [K14026]
* Ostgamma (136343017): dolichyl-diphosphooligosaccharide---protein glycosyltransferase subunit MAGT1/TUSC3 [K19478]
* alpha-Man-Ib (136339285): endoplasmic reticulum Man9GlcNAc2 1,2-alpha-mannosidase [K23741; EC 3.2.1.209]
* 136338924: oligosaccharyltransferase complex subunit OSTC [K26501]
* kud (136344856): transmembrane protein 258 [K26502]
* 136347016: dolichyl-diphosphooligosaccharide--protein glycosyltransferase subunit KCP2 [K28202]
